1,4-dihydroxy-2-naphthoate biosynthesis in Acidipila rosea

Class: Quinol/quinone metabolism. Proteins placed by automatic annotation (unreviewed entries).

Other members. Genes: C7378_1117 (A0A4R1L5W7)
